Organism: Photobacterium chitinilyticum. Proteins placed by automatic annotation (unreviewed entries).

Sub-pathway: D-alanine from L-alanine
Step 1 of 1: alanine racemase (EC 5.1.1.1). Genes: alr (EDI28_24135, A0A444JIX6)
  L-alanine = D-alanine [RHEA:20249]

Pathway: D-alanine biosynthesis (amino-acid biosynthesis) in Photobacterium chitinilyticum.
